S-adenosylmethioninamine biosynthesis in Cladophialophora psammophila CBS 110553

Class: Amine and polyamine biosynthesis. Proteins placed by automatic annotation (unreviewed entries).

Other members. Genes: A1O5_01141 (W9X8R5)
